Ethanolamine degradation in Paludisphaera borealis

Class: Amine and polyamine degradation. Proteins placed by automatic annotation (unreviewed entries).

Member: ethanolamine ammonia-lyase (EC 4.3.1.7). Genes: eutC (BSF38_04918, A0A1U7CWN9), eutB (BSF38_04920, A0A1U7CWS6)
  ethanolamine = acetaldehyde + NH4(+) [RHEA:15313]
